# Protein translocation > plasmodesmata intercellular trafficking > regulatory protein (MPB2C)

Organism: Setaria viridis
Source: MapMan bin assignment (PLAZA 5.0)

Genes assigned to this bin (2):
- LOC117854227 (protein MICROTUBULE BINDING PROTEIN 2C)
- LOC117842381 (protein MICROTUBULE BINDING PROTEIN 2C)

Identifier: 23.6.2
Parent bin: Protein translocation > plasmodesmata intercellular trafficking
